Tryptophan metabolism - Mesorhizobium mediterraneum
KEGG pathway mmei00380
Organism: Mesorhizobium mediterraneum (Prokaryotes > Bacteria > Alphaproteobacteria > Mesorhizobium)
Derived from the reference map by orthology, which does not show that the pathway is active here.
Class: Metabolism > Amino acid metabolism

Reactions:
- L-Tryptophan => L-Formylkynurenine. L-Tryptophan + Oxygen <=> L-Formylkynurenine (R00678, EC 1.13.11.11). Catalysed by tryptophan 2,3-dioxygenase: LRP31_16090.
- L-Formylkynurenine => L-Kynurenine. L-Formylkynurenine + H2O <=> Formate + L-Kynurenine (R01959, EC 3.5.1.9). Catalysed by arylformamidase: LRP31_14090.
- 3-Hydroxy-L-kynurenine => 3-Hydroxyanthranilate. 3-Hydroxy-L-kynurenine + H2O <=> 3-Hydroxyanthranilate + L-Alanine (R02668, EC 3.7.1.3). Catalysed by kynureninase: LRP31_00575.
- 5-Hydroxy-L-tryptophan => Serotonin. 5-Hydroxy-L-tryptophan <=> Serotonin + CO2 (R02701, EC 4.1.1.28). Catalysed by aromatic-L-amino-acid/L-tryptophan decarboxylase: LRP31_20090.
- L-Tryptophan => Tryptamine. L-Tryptophan <=> Tryptamine + CO2 (R00685, EC 4.1.1.105, 4.1.1.28). Catalysed by aromatic-L-amino-acid/L-tryptophan decarboxylase: LRP31_20090.
- 3-Hydroxyanthranilate => Cinnavalininate. 2 3-Hydroxyanthranilate + 4 Oxygen <=> Cinnavalininate + 2 Superoxide + 2 Hydrogen peroxide + 2 H+ (R02670, EC 1.11.1.21, 1.11.1.6). Catalysed by catalase: LRP31_27710; catalase-peroxidase: katG (LRP31_31540).
- Indole-3-acetaldehyde => Indole-3-acetate. Indole-3-acetaldehyde + NAD+ + H2O <=> Indole-3-acetate + NADH + H+ (R02678, EC 1.2.1.3). Catalysed by aldehyde dehydrogenase (NAD+): LRP31_03035, LRP31_29620, LRP31_29870.
- (Indol-3-yl)acetamide => Indole-3-acetate. (Indol-3-yl)acetamide + H2O <=> Indole-3-acetate + Ammonia (R03096, EC 3.5.1.4). Catalysed by amidase: LRP31_00860, LRP31_02440, LRP31_05150, LRP31_08835, LRP31_11925, LRP31_15875, LRP31_04005.
- 3-Indoleacetonitrile => Indole-3-acetate. 3-Indoleacetonitrile + 2 H2O <=> Indole-3-acetate + Ammonia (R03093, EC 3.5.5.1). Catalysed by nitrilase: LRP31_00470.
- 3-Indoleacetonitrile => (Indol-3-yl)acetamide. (Indol-3-yl)acetamide <=> 3-Indoleacetonitrile + H2O (R04020, EC 4.2.1.84). Catalysed by nitrile hydratase subunit alpha: nthA (LRP31_17505); nitrile hydratase subunit beta: nthB (LRP31_17510).
- L-Formylkynurenine => Formylanthranilate. L-Formylkynurenine + H2O <=> Formylanthranilate + L-Alanine (R03936, EC 3.7.1.3). Catalysed by kynureninase: LRP31_00575.
- Formylanthranilate => Anthranilate. Formylanthranilate + H2O <=> Formate + Anthranilate (R00988, EC 3.5.1.9). Catalysed by arylformamidase: LRP31_14090.
- L-Kynurenine => Anthranilate. L-Kynurenine + H2O <=> Anthranilate + L-Alanine (R00987, EC 3.7.1.3). Catalysed by kynureninase: LRP31_00575.
- 3-Hydroxykynurenamine => 4,8-Dihydroxyquinoline. 3-Hydroxykynurenamine + Oxygen <=> 4,8-Dihydroxyquinoline + Ammonia + Hydrogen peroxide (R04907, EC 1.4.3.4). Catalysed by monoamine oxidase: LRP31_04175, LRP31_07020.
- 2-Oxoadipate => Glutaryl-CoA. 2-Oxoadipate + CoA + NAD+ <=> Glutaryl-CoA + CO2 + NADH + H+ (R01933, EC 1.2.1.-). Catalysed by dihydrolipoyl dehydrogenase: lpdA (LRP31_03940), lpdA (LRP31_04500), lpdA (LRP31_21955); 2-oxoglutarate dehydrogenase E2 component (dihydrolipoamide succinyltransferase): odhB (LRP31_04485).
- Glutaryl-CoA => Crotonoyl-CoA. Glutaryl-CoA + Electron-transferring flavoprotein <=> Crotonoyl-CoA + Reduced electron-transferring flavoprotein + CO2 (R02488, EC 1.3.8.6). Catalysed by glutaryl-CoA dehydrogenase: LRP31_12010.
- Crotonoyl-CoA => (S)-3-Hydroxybutanoyl-CoA. (S)-3-Hydroxybutanoyl-CoA <=> Crotonoyl-CoA + H2O (R03026, EC 4.2.1.17). Catalysed by enoyl-CoA hydratase: LRP31_32510; 3-hydroxyacyl-CoA dehydrogenase / enoyl-CoA hydratase / 3-hydroxybutyryl-CoA epimerase: LRP31_32340.
- (S)-3-Hydroxybutanoyl-CoA => Acetoacetyl-CoA. (S)-3-Hydroxybutanoyl-CoA + NAD+ <=> Acetoacetyl-CoA + NADH + H+ (R01975, EC 1.1.1.35). Catalysed by 3-hydroxyacyl-CoA dehydrogenase / enoyl-CoA hydratase / 3-hydroxybutyryl-CoA epimerase: LRP31_32340.
- Acetoacetyl-CoA => Acetyl-CoA. 2 Acetyl-CoA <=> CoA + Acetoacetyl-CoA (R00238, EC 2.3.1.9). Catalysed by acetyl-CoA C-acetyltransferase: LRP31_06285, LRP31_10040, LRP31_26945, LRP31_32345.
- 5-Hydroxy-N-formylkynurenine => 5-Hydroxykynurenine. 5-Hydroxy-N-formylkynurenine + H2O <=> 5-Hydroxykynurenine + Formate (R04911, EC 3.5.1.9). Catalysed by arylformamidase: LRP31_14090.
- 5-Hydroxykynurenine => 5-Hydroxykynurenamine. 5-Hydroxykynurenamine + CO2 <=> 5-Hydroxykynurenine (R04909, EC 4.1.1.28). Catalysed by aromatic-L-amino-acid/L-tryptophan decarboxylase: LRP31_20090.
- 5-Hydroxykynurenamine => 4,6-Dihydroxyquinoline. 5-Hydroxykynurenamine + H2O + Oxygen <=> 4,6-Dihydroxyquinoline + Ammonia + Hydrogen peroxide + H2O (R04908, EC 1.4.3.4). Catalysed by monoamine oxidase: LRP31_04175, LRP31_07020.
- Serotonin => 5-Hydroxyindoleacetaldehyde. Serotonin + H2O + Oxygen <=> 5-Hydroxyindoleacetaldehyde + Ammonia + Hydrogen peroxide (R02908, EC 1.4.3.4). Catalysed by monoamine oxidase: LRP31_04175, LRP31_07020.
- 5-Hydroxyindoleacetaldehyde => 5-Hydroxyindoleacetate. 5-Hydroxyindoleacetaldehyde + NAD+ + H2O <=> 5-Hydroxyindoleacetate + H+ + NADH (R04903, EC 1.2.1.3). Catalysed by aldehyde dehydrogenase (NAD+): LRP31_03035, LRP31_29620, LRP31_29870.
- Tryptamine => Indole-3-acetaldehyde. Tryptamine + H2O + Oxygen <=> Indole-3-acetaldehyde + Ammonia + Hydrogen peroxide (R02173, EC 1.4.3.4). Catalysed by monoamine oxidase: LRP31_04175, LRP31_07020.
